A KEGG organism pathway
Organism: Salvelinus namaycush (lake trout) (Eukaryotes > Animals > Fishes > other Teleostei)
Projected from a reference pathway through KEGG orthologs, so not all of it need apply to this organism.

[Reactions]
- OPC8-CoA => trans-2-Enoyl-OPC8-CoA. OPC8-CoA + FAD <=> trans-2-Enoyl-OPC8-CoA + FADH2 (R07888, EC 1.3.3.6). Catalysed by acyl-CoA oxidase: 120032590, acox3 (120049792), acox1 (120065922).
- 3-Oxo-OPC8-CoA => OPC6-CoA. OPC6-CoA + Acetyl-CoA <=> CoA + 3-Oxo-OPC8-CoA (R07891, EC 2.3.1.16). Catalysed by acetyl-CoA acyltransferase 1: acaa1 (120028134).
- OPC6-CoA => trans-2-Enoyl-OPC6-CoA. OPC6-CoA + FAD <=> trans-2-Enoyl-OPC6-CoA + FADH2 (R07892, EC 1.3.3.6). Catalysed by acyl-CoA oxidase: 120032590, acox3, acox1.
- 3-Oxo-OPC6-CoA => OPC4-CoA. OPC4-CoA + Acetyl-CoA <=> CoA + 3-Oxo-OPC6-CoA (R07895, EC 2.3.1.16). Catalysed by acetyl-CoA acyltransferase 1: acaa1.
- OPC4-CoA => trans-2-Enoyl-OPC4-CoA. OPC4-CoA + FAD <=> trans-2-Enoyl-OPC4-CoA + FADH2 (R07896, EC 1.3.3.6). Catalysed by acyl-CoA oxidase: 120032590, acox3, acox1.
- 3-Oxo-OPC4-CoA => (+)-7-Isojasmonic acid CoA. (+)-7-Isojasmonic acid CoA + Acetyl-CoA <=> CoA + 3-Oxo-OPC4-CoA (R07899, EC 2.3.1.16). Catalysed by acetyl-CoA acyltransferase 1: acaa1.
- (9Z,12Z,15Z)-Octadecatrienoic acid => Stearidonic acid. (9Z,12Z,15Z)-Octadecatrienoic acid + Reduced acceptor + Oxygen <=> Stearidonic acid + Acceptor + 2 H2O (R07861, EC 1.14.19.-). Catalysed by acyl-CoA 6-desaturase (Delta-6 desaturase): 120042185, 120042187, 120042189, 120052325.
- Phosphatidylcholine => (9Z,12Z,15Z)-Octadecatrienoic acid. Phosphatidylcholine + H2O <=> 1-Acyl-sn-glycero-3-phosphocholine + (9Z,12Z,15Z)-Octadecatrienoic acid (R07859, EC 3.1.1.4). Catalysed by secretory phospholipase A2: 120021898, 120032954, zgc:92162 (120033877), 120034930, 120043014, 120043219, 120043435, pla2g3 (120044801), 120046063, 120062717, 120063184, 120063259, 120066097; phospholipase B1, membrane-associated: plb1 (120019480); cytosolic phospholipase A2: pla2g4f.1 (120017415), 120020039, 120030466, 120051922, 120055022; calcium-independent phospholipase A2: pla2g6 (120057784); HRAS-like suppressor 3: 120021044, plaat1l (120023100), 120047380, 120047381, 120047943, 120062432.
- Phosphatidylcholine => (9Z,12Z,15Z)-Octadecatrienoic acid. Phosphatidylcholine + H2O <=> 2-Acyl-sn-glycero-3-phosphocholine + (9Z,12Z,15Z)-Octadecatrienoic acid (R07860, EC 3.1.1.32). Catalysed by HRAS-like suppressor 3: 120021044, plaat1l, 120047380, 120047381, 120047943, 120062432.

The pathway described above: alpha-Linolenic acid metabolism - Salvelinus namaycush (lake trout)
KEGG pathway snh00592
Class: Metabolism > Lipid metabolism
